Protein homeostasis > ubiquitin-proteasome system > 26S proteasome > 20S core particle > alpha-type components > component alpha type-2
Petunia axillaris, MapMan bin assignment (PLAZA 5.0)

Identifier: 19.2.5.1.1.2
Parent bin: Protein homeostasis > ubiquitin-proteasome system > 26S proteasome > 20S core particle > alpha-type components

Genes assigned to this bin (2):
- Peaxi162Scf00241g00079
- Peaxi162Scf00469g00315
